Organism: Mollisia scopiformis. Proteins placed by automatic annotation (unreviewed entries).

Other members. Genes: LY89DRAFT_655245 (A0A194WRD1)

Pathway: L-lysine degradation via saccharopine pathway (amino-acid degradation) in Mollisia scopiformis.
